UMP biosynthesis via de novo pathway in Mycobacterium kumamotonense

Class: Pyrimidine metabolism. Proteins placed by automatic annotation (unreviewed entries).

Sub-pathway: (S)-dihydroorotate from bicarbonate
Step 1 of 3: carbamoyl-phosphate synthase (glutamine-hydrolyzing) (EC 6.3.5.5); glutaminase (EC 3.5.1.2). Genes: carA (ACT18_14010, A0A1B8SEH2)
  hydrogencarbonate + L-glutamine + 2 ATP + H2O = carbamoyl phosphate + L-glutamate + 2 ADP + phosphate + 2 H(+) [RHEA:18633]
  L-glutamine + H2O = L-glutamate + NH4(+) [RHEA:15889]
Step 1 of 3: carbamoyl-phosphate synthase (glutamine-hydrolyzing) (EC 6.3.5.5); carbamoyl-phosphate synthase (ammonia) (EC 6.3.4.16). Genes: carB (ACT18_14005, A0A1B8SEH0)
  hydrogencarbonate + L-glutamine + 2 ATP + H2O = carbamoyl phosphate + L-glutamate + 2 ADP + phosphate + 2 H(+) [RHEA:18633]
  hydrogencarbonate + NH4(+) + 2 ATP = carbamoyl phosphate + 2 ADP + phosphate + 2 H(+) [RHEA:18029]
Step 2 of 3: aspartate carbamoyltransferase (EC 2.1.3.2). Genes: pyrB (ACT18_14025, A0A1B8SEK5)
  carbamoyl phosphate + L-aspartate = N-carbamoyl-L-aspartate + phosphate + H(+) [RHEA:20013]
Step 3 of 3: dihydroorotase (EC 3.5.2.3). Genes: pyrC (ACT18_14020, A0A1B8SEH9)
  (S)-dihydroorotate + H2O = N-carbamoyl-L-aspartate + H(+) [RHEA:24296]

Sub-pathway: orotate from (S)-dihydroorotate (quinone route)
Step 1 of 1: dihydroorotate dehydrogenase (quinone) (EC 1.3.5.2). Genes: pyrD (ACT18_20260, A0A1B8SB62)
  (S)-dihydroorotate + a quinone = orotate + a quinol [RHEA:30187]

Sub-pathway: UMP from orotate
Step 1 of 2: orotate phosphoribosyltransferase (EC 2.4.2.10). Genes: pyrE (ACT18_13600, A0A1B8SEP5)
  orotidine 5'-phosphate + diphosphate = orotate + 5-phospho-alpha-D-ribose 1-diphosphate [RHEA:10380]
Step 2 of 2: orotidine-5'-phosphate decarboxylase (EC 4.1.1.23). Genes: pyrF (ACT18_14000, A0A1B8SEJ1)
  orotidine 5'-phosphate + H(+) = UMP + CO2 [RHEA:11596]
